EMBL GEMs Planktothrix paucivesiculata PCC 9631: Folate Metabolism
Organism: Planktothrix paucivesiculata PCC 9631
10 reactions and 10 genes.
The model file names no subsystems; reactions are grouped by the subsystem or pathway that their identifiers have in BiGG, VMH, KEGG or MetaCyc, so a group may be only a fragment of its pathway.

reaction | equation | compartment | EC | gene rule | PMID
GCALDD: Glycolaldehyde dehydrogenase | Glycolaldehyde + H2O + Nicotinamide adenine dinucleotide → Glycolate + 2 H+ + Nicotinamide adenine dinucleotide - reduced | cytosol | 1.2.1.21 | WP_083621631.1 | -
HPPK: 2-amino-4-hydroxy-6-hydroxymethyldihydropteridine diphosphokinase | ATP + 2 Amino 4 hydroxy 6 hydroxymethyl 7 8 dihydropteridine → AMP + H+ + 2 Amino 4 hydroxy 6 hydroxymethyl 7 8 dihydropteridine diphosphate | cytosol | - | WP_083617187.1 | -
FOLD3: Dihydropteroate synthase | 4-Aminobenzoate + 2 Amino 4 hydroxy 6 hydroxymethyl 7 8 dihydropteridine diphosphate → Dihydropteroate + Diphosphate | cytosol | 2.5.1.15 | WP_083617187.1 | -
FOMETRi: Aminomethyltransferase | 5-Formyltetrahydrofolate + H+ → H2O + 5,10-Methenyltetrahydrofolate | cytosol | 2.1.2.10 | WP_083619523.1 or WP_083621234.1 | -
MTHFC: Methenyltetrahydrofolate cyclohydrolase | H2O + 5,10-Methenyltetrahydrofolate ⇌ 10-Formyltetrahydrofolate + H+ | cytosol | 3.5.4.9 | WP_083620689.1 | -
FTHFD: Formyltetrahydrofolate deformylase | 10-Formyltetrahydrofolate + H2O → Formate + H+ + 5,6,7,8-Tetrahydrofolate | cytosol | 3.5.1.10 | WP_083617454.1 | -
GLYCL: Glycine Cleavage System | Glycine + Nicotinamide adenine dinucleotide + 5,6,7,8-Tetrahydrofolate → CO2 + 5,10-Methylenetetrahydrofolate + Nicotinamide adenine dinucleotide - reduced + Ammonium | cytosol | 2.1.2.10 | WP_083617739.1 and WP_083619523.1 and WP_083622832.1 and WP_083624614.1 | -
MTHFD: Methylenetetrahydrofolate dehydrogenase (NADP) | 5,10-Methylenetetrahydrofolate + Nicotinamide adenine dinucleotide phosphate ⇌ 5,10-Methenyltetrahydrofolate + Nicotinamide adenine dinucleotide phosphate - reduced | cytosol | 1.5.1.5 | WP_083620689.1 | -
THFAT: Tetrahydrofolate aminomethyltransferase | H2O + 5,10-Methenyltetrahydrofolate → 5-Formyltetrahydrofolate + H+ | cytosol | 2.1.2.10 | - | -
MTHFR3: 5 10 methylenetetrahydrofolatereductase  NADPH | 2 H+ + 5,10-Methylenetetrahydrofolate + Nicotinamide adenine dinucleotide phosphate - reduced → 5-Methyltetrahydrofolate + Nicotinamide adenine dinucleotide phosphate | cytosol | 1.5.1.20 | WP_083619292.1 | -

Genes: WP_083617187.1, WP_083619523.1, WP_083621234.1, WP_083617454.1, WP_083621631.1, WP_083617739.1, WP_083622832.1, WP_083624614.1, WP_083620689.1, WP_083619292.1